Organism: Triticum dicoccoides
Source: MapMan bin assignment (PLAZA 5.0)

Genes assigned to this bin (2):
- TRIDC1AG021120
- TRIDC1BG025640

MapMan bin: RNA processing > organelle machinery > RNA modification > C-to-U RNA editing > PPR-type RNA editing factor activities > RNA editing factor (MEF37)
Identifier: 16.11.3.3.4.21
Parent bin: RNA processing > organelle machinery > RNA modification > C-to-U RNA editing > PPR-type RNA editing factor activities
